Lipid metabolism > phytosterol biosynthesis > plant sterol pathway > sterol C-24 methyltransferase
Eragrostis curvula, MapMan bin assignment (PLAZA 5.0)

Identifier: 5.5.1.1
Parent bin: Lipid metabolism > phytosterol biosynthesis > plant sterol pathway

Genes assigned to this bin (3):
- EJB05_13529
- EJB05_13592
- EJB05_24605
